One subsystem of AGORA2 Candidatus Dorea massiliensis AP6, a genome-scale metabolic model of Candidatus Dorea massiliensis AP6, version 2.01: 7 reactions and 10 genes.

- H2O + N6-Acetyl-LL-2,6-diaminoheptanedioate <=> LL-2,6-Diaminoheptanedioate + Acetate in the cytosol. N-acetyl-L,L-diaminopimelate deacetylase (EC 3.5.1.47), encoded by BN347_RS04175 or BN347_RS08315 or BN347_RS11375. MetaNetX MNXR6536.
- LL-2,6-Diaminoheptanedioate <=> meso-2,6-Diaminoheptanedioate in the cytosol. diaminopimelate epimerase (EC 5.1.1.7), encoded by BN347_RS12230. MetaNetX MNXR1432.
- meso-2,6-Diaminoheptanedioate + H+ => CO2 + L-lysine in the cytosol. diaminopimelate decarboxylase (EC 4.1.1.20), encoded by BN347_RS07080. MetaNetX MNXR1430.
- L-lysine <=> (3S)-3,6-Diaminohexanoate in the cytosol. Lysine 2,3-aminomutase (EC 5.4.3.2), encoded by BN347_RS00415 or BN347_RS04405. MetaNetX MNXR3345.
- (3S)-3,6-Diaminohexanoate <=> (3S,5S)-3,5-Diaminocaproate in the cytosol. (3S)-3,6-Diaminohexanoate 5,6-aminomutase (EC 5.4.3.3), encoded by BN347_RS00395 or BN347_RS00400. MetaNetX MNXR6765.
- H+ + L-lysine => 1,5-Diaminopentane + CO2 in the cytosol. lysine decarboxylase (EC 4.1.1.18), encoded by BN347_RS01920. MetaNetX MNXR3346.
- L-2-Amino-6-oxopimelate => H2O + H+ + 2,3,4,5-Tetrahydrodipicolinate in the cytosol. L-2-Amino-6-oxopimelate conversion to 2,3,4,5-Tetrahydrodipicolinate (spontaneous), no gene assigned. MetaNetX MNXR15641.

Genes: BN347_RS00395, BN347_RS00400, BN347_RS04175, BN347_RS08315, BN347_RS11375, BN347_RS07080, BN347_RS12230, BN347_RS00415, BN347_RS04405, BN347_RS01920

Subsystem: Lysine metabolism